Organism: Phyllostachys edulis
Source: MapMan bin assignment (PLAZA 5.0)

Genes assigned to this bin (29):
PH02Gene00458 PH02Gene03055 PH02Gene04428 PH02Gene04841 PH02Gene05499 PH02Gene05500 PH02Gene09509 PH02Gene09510 PH02Gene09514 PH02Gene09644 PH02Gene10588 PH02Gene13799 PH02Gene15231 PH02Gene15384 PH02Gene17405 PH02Gene17761 PH02Gene17763 PH02Gene21882 PH02Gene27184 PH02Gene27185 PH02Gene27186 PH02Gene27187 PH02Gene33652 PH02Gene34246 PH02Gene40896
PH02Gene40897 PH02Gene42410 PH02Gene46280 PH02Gene46282

MapMan bin: RNA biosynthesis > transcriptional regulation > transcription factor (TIFY)
Identifier: 15.5.43
Parent bin: RNA biosynthesis > transcriptional regulation
